# Nutrient uptake > nitrogen assimilation > ammonium assimilation > glutamate synthase activities

Organism: Eragrostis curvula
Source: MapMan bin assignment (PLAZA 5.0)

Nutrient uptake > nitrogen assimilation > ammonium assimilation > glutamate synthase activities > Fd-dependent glutamate synthase (Fd-GOGAT) (1):
EJB05_10740

Nutrient uptake > nitrogen assimilation > ammonium assimilation > glutamate synthase activities > NADH-dependent glutamate synthase (NADH-GOGAT) (3):
EJB05_17390, EJB05_53994, EJB05_57316

Identifier: 25.1.4.2
Parent bin: Nutrient uptake > nitrogen assimilation > ammonium assimilation
Child terms with annotated genes: Nutrient uptake > nitrogen assimilation > ammonium assimilation > glutamate synthase activities > Fd-dependent glutamate synthase (Fd-GOGAT) (1); Nutrient uptake > nitrogen assimilation > ammonium assimilation > glutamate synthase activities > NADH-dependent glutamate synthase (NADH-GOGAT) (3)
